Organism: Aspergillus chevalieri. Proteins placed by automatic annotation (unreviewed entries).

Other members. Genes: ACHE_20342S (A0A7R7VHS8), ACHE_30010A (A0A7R7VJU2), ACHE_50772A (A0A7R7VT07), ACHE_80671S (A0A7R7VXW0), ACHE_11466S (A0A7R7ZJZ8), ACHE_30407A (A0A7R7ZL36), ACHE_40332S (A0A7R7ZMQ9)

Pathway: cellulose degradation (glycan metabolism) in Aspergillus chevalieri.
